Organism: Brettanomyces nanus. Proteins placed by automatic annotation (unreviewed entries).

Sub-pathway: L-serine from 3-phospho-D-glycerate
Step 1 of 3: phosphoglycerate dehydrogenase (EC 1.1.1.95); 2-oxoglutarate reductase (EC 1.1.1.399). Genes: SER3 (FOA43_000574, A0A875RWK4)
  (2R)-3-phosphoglycerate + NAD(+) = 3-phosphooxypyruvate + NADH + H(+) [RHEA:12641]
  (R)-2-hydroxyglutarate + NAD(+) = 2-oxoglutarate + NADH + H(+) [RHEA:49612]
Step 2 of 3: phosphoserine transaminase (EC 2.6.1.52). Genes: FOA43_001341 (A0A875S1P8)
  O-phospho-L-serine + 2-oxoglutarate = 3-phosphooxypyruvate + L-glutamate [RHEA:14329]
  4-(phosphooxy)-L-threonine + 2-oxoglutarate = (R)-3-hydroxy-2-oxo-4-phosphooxybutanoate + L-glutamate [RHEA:16573]

Not placed at a step:
Other members. Genes: FOA43_003333 (A0A875RW04)

Pathway: L-serine biosynthesis (amino-acid biosynthesis) in Brettanomyces nanus.
